Organism: Candidatus Planktophila sulfonica. Proteins placed by automatic annotation (unreviewed entries).

Sub-pathway: isopentenyl diphosphate from 1-deoxy-D-xylulose 5-phosphate
Step 1 of 6: 1-deoxy-D-xylulose-5-phosphate reductoisomerase (EC 1.1.1.267). Genes: dxr (A1sIA56_04460, A0A249KH76)
  2-C-methyl-D-erythritol 4-phosphate + NADP(+) = 1-deoxy-D-xylulose 5-phosphate + NADPH + H(+) [RHEA:13717]
Step 3 of 6: 4-(cytidine 5'-diphospho)-2-C-methyl-D-erythritol kinase (EC 2.7.1.148). Genes: ispE (A1sIA56_00635, A0A249KF61)
  4-CDP-2-C-methyl-D-erythritol + ATP = 4-CDP-2-C-methyl-D-erythritol 2-phosphate + ADP + H(+) [RHEA:18437]
Step 4 of 6: 2-C-methyl-D-erythritol 2,4-cyclodiphosphate synthase (EC 4.6.1.12); 2-C-methyl-D-erythritol 4-phosphate cytidylyltransferase (EC 2.7.7.60). Genes: ispDF (A1sIA56_00390, A0A249KFD2)
  4-CDP-2-C-methyl-D-erythritol 2-phosphate = 2-C-methyl-D-erythritol 2,4-cyclic diphosphate + CMP [RHEA:23864]
  2-C-methyl-D-erythritol 4-phosphate + CTP + H(+) = 4-CDP-2-C-methyl-D-erythritol + diphosphate [RHEA:13429]
Step 5 of 6: (E)-4-hydroxy-3-methylbut-2-enyl-diphosphate synthase (flavodoxin) (EC 1.17.7.3). Genes: ispG (A1sIA56_04450, A0A249KH66)
  (2E)-4-hydroxy-3-methylbut-2-enyl diphosphate + oxidized [flavodoxin] + H2O + 2 H(+) = 2-C-methyl-D-erythritol 2,4-cyclic diphosphate + reduced [flavodoxin] [RHEA:43604]
Step 6 of 6: 4-hydroxy-3-methylbut-2-enyl diphosphate reductase (EC 1.17.7.4). Genes: ispH (A1sIA56_00790, A0A249KFF5)
  isopentenyl diphosphate + 2 oxidized [2Fe-2S]-[ferredoxin] + H2O = (2E)-4-hydroxy-3-methylbut-2-enyl diphosphate + 2 reduced [2Fe-2S]-[ferredoxin] + 2 H(+) [RHEA:24488]
  dimethylallyl diphosphate + 2 oxidized [2Fe-2S]-[ferredoxin] + H2O = (2E)-4-hydroxy-3-methylbut-2-enyl diphosphate + 2 reduced [2Fe-2S]-[ferredoxin] + 2 H(+) [RHEA:24825]

Pathway: isopentenyl diphosphate biosynthesis via DXP pathway (isoprenoid biosynthesis) in Candidatus Planktophila sulfonica.
